# DNA replication - Micrococcus yunnanensis
KEGG pathway myu03030
Organism: Micrococcus yunnanensis (Prokaryotes > Bacteria > Actinomycetota > Micrococcus)
The steps and any description are KEGG's general ones. This genome's genes are matched to them by orthology.
Only part of this genome's gene assignments is listed here.
Class: Genetic Information Processing > Replication and repair

Genes:
- ligA (M8233_02775): NAD-dependent DNA ligase LigA [K01972; EC 6.5.1.2]
- dnaB (M8233_11080): replicative DNA helicase [K02314; EC 5.6.2.3]
- dnaG (M8233_02925): DNA primase [K02316; EC 2.7.7.101]
- polA (M8233_05250): DNA polymerase I [K02335; EC 2.7.7.7]
- dnaE (M8233_06470): DNA polymerase III subunit alpha [K02337; EC 2.7.7.7]
- dnaN (M8233_00010): DNA polymerase III subunit beta [K02338; EC 2.7.7.7]
- holA (M8233_05910): DNA polymerase III subunit delta [K02340; EC 2.7.7.7]
- M8233_01605: DNA polymerase III subunit delta' [K02341; EC 2.7.7.7]
- M8233_03925: exonuclease domain-containing protein [K02342; EC 2.7.7.7]
- M8233_07220: 3'-5' exonuclease [K02342; EC 2.7.7.7]
- M8233_01125: DNA polymerase III subunit gamma and tau [K02343; EC 2.7.7.7]
- ssb (M8233_04540): single-stranded DNA-binding protein [K03111]
- M8233_11130: single-stranded DNA-binding protein [K03111]
- M8233_04295: ribonuclease HII [K03470; EC 3.1.26.4]
- M8233_04435: reverse transcriptase-like protein [K22316; EC 3.1.26.4, 3.1.3.73]
